Tetrahydrofolate interconversion in Candidatus Mycosynbacter amalyticus

Class: One-carbon metabolism. Proteins placed by automatic annotation (unreviewed entries).

Member: glycine hydroxymethyltransferase (EC 2.1.2.1). Genes: glyA (GII36_04650, A0A857MVB2)
  (6R)-5,10-methylene-5,6,7,8-tetrahydrofolate + glycine + H2O = (6S)-5,6,7,8-tetrahydrofolate + L-serine [RHEA:15481]
Member: methenyltetrahydrofolate cyclohydrolase (EC 3.5.4.9); methylenetetrahydrofolate dehydrogenase (NADP(+)) (EC 1.5.1.5). Genes: folD (GII36_04580, A0A857MKL8)
  (6R)-5,10-methenyltetrahydrofolate + H2O = (6R)-10-formyltetrahydrofolate + H(+) [RHEA:23700]
  (6R)-5,10-methylene-5,6,7,8-tetrahydrofolate + NADP(+) = (6R)-5,10-methenyltetrahydrofolate + NADPH [RHEA:22812]
